Heme O biosynthesis in Streptomyces klenkii

Class: Porphyrin-containing compound metabolism. Proteins placed by automatic annotation (unreviewed entries).

Sub-pathway: heme O from protoheme
Step 1 of 1: heme o synthase (EC 2.5.1.141). Genes: ctaB (D7231_07245, A0A3B0BQT8)
  heme b + (2E,6E)-farnesyl diphosphate + H2O = Fe(II)-heme o + diphosphate [RHEA:28070]
